# Acarbose and validamycin biosynthesis - Microvirga ossetica
KEGG pathway moc00525
Organism: Microvirga ossetica (Prokaryotes > Bacteria > Alphaproteobacteria > Microvirga)
Derived from the reference map by orthology, which does not show that the pathway is active here.
Class: Metabolism > Biosynthesis of other secondary metabolites

Reactions:
* D-Glucose 1-phosphate => dTDP-glucose. dTTP + D-Glucose 1-phosphate <=> Diphosphate + dTDP-glucose (R02328, EC 2.7.7.24). Catalysed by glucose-1-phosphate thymidylyltransferase: BB934_05290, BB934_15970.
* dTDP-glucose => dTDP-4-oxo-6-deoxy-D-glucose. dTDP-glucose <=> dTDP-4-oxo-6-deoxy-D-glucose + H2O (R06513, EC 4.2.1.46). Catalysed by dTDP-glucose 4,6-dehydratase: BB934_05300, BB934_15960.

Compounds on the reference map, across all species:
D-Glucose 1-phosphate; dTDP-glucose; dTDP-4-amino-4,6-dideoxy-D-glucose; Acarbose; dTDP-4-oxo-6-deoxy-D-glucose; Validamycin A; 2-epi-5-epi-Valiolone; 2-epi-5-epi-Valiolone 7-phosphate; 5-epi-Valiolone 7-phosphate; 5-epi-Valiolone; 2-Keto-5-epi-valiolone; Valienone; Valienone 7-phosphate; Salbostatin; Cetoniacytone A; Validoxylamine A; alpha-D-Sedoheptulopyranose 7-phosphate; Acarbose 7IV-phosphate; 5-epi-Valiolol 7-phosphate; 1-epi-Valienol 7-phosphate; 1,7-Diphospho-1-epi-valienol; NDP-1-epi-valienol 7-phosphate; dTDP-acarviose-7-phosphate; 1-epi-Valienol 1-phosphate; NDP-1-epi-valienol; Salbostatin 6'-phosphate; Validamine 7-phosphate; Validone 7-phosphate; Validoxylamine A 7'-phosphate; 2-Amino-5-epi-valiolone; 2-Aminovalienone; Cetoniacytone B; Validamycin B; Valienol 1-phosphate; GDP-valienol; Valienol 7-phosphate

Related pathways:
* Pentose phosphate pathway; Amino sugar and nucleotide sugar metabolism
